Ribosome - Methylocaldum gracile subsp. desertum
KEGG pathway mgrd03010
Organism: Methylocaldum gracile subsp. desertum (Prokaryotes > Bacteria > other Gammaproteobacteria > Methylocaldum)
Derived from the reference map by orthology, which does not show that the pathway is active here.
Only part of this genome's gene assignments is listed here.
Class: Genetic Information Processing > Translation

Genes
* rplK (ACR2R6_16820): large subunit ribosomal protein L11 [K02867]
* rplM (ACR2R6_19850): 50S ribosomal protein L13 [K02871]
* rplN (ACR2R6_22355): large subunit ribosomal protein L14 [K02874]
* rplP (ACR2R6_22340): large subunit ribosomal protein L16 [K02878]
* rplX (ACR2R6_22360): large subunit ribosomal protein L24 [K02895]
* rpmB (ACR2R6_18290): large subunit ribosomal protein L28 [K02902]
* rpmE (ACR2R6_12170): large subunit ribosomal protein L31 [K02909]
* rpmG (ACR2R6_18295): large subunit ribosomal protein L33 [K02913]
* rpmJ (ACR2R6_22410): large subunit ribosomal protein L36 [K02919]
* rpsA (ACR2R6_22175): small subunit ribosomal protein S1 [K02945]
* rpsL (ACR2R6_22280): small subunit ribosomal protein S12 [K02950]
* rpsS (ACR2R6_22325): small subunit ribosomal protein S19 [K02965]
* rpsB (ACR2R6_22560): small subunit ribosomal protein S2 [K02967]
* rpsG (ACR2R6_22285): small subunit ribosomal protein S7 [K02992]
